Organism: Hymenobacter sediminicola. Proteins placed by automatic annotation (unreviewed entries).

Sub-pathway: S-adenosyl-L-methionine from L-methionine
Step 1 of 1: methionine adenosyltransferase (EC 2.5.1.6). Genes: metK (H4317_03040, A0A7G7W8W7)
  L-methionine + ATP + H2O = S-adenosyl-L-methionine + phosphate + diphosphate [RHEA:21080]

Pathway: S-adenosyl-L-methionine biosynthesis (amino-acid biosynthesis) in Hymenobacter sediminicola.
